Vesicle trafficking > post-Golgi trafficking > vesicle tethering > TRAPP-III-complex-specific components > component TRAPPC11
Acer truncatum, MapMan bin assignment (PLAZA 5.0)

Identifier: 22.3.4.7.2
Parent bin: Vesicle trafficking > post-Golgi trafficking > vesicle tethering > TRAPP-III-complex-specific components

Genes assigned to this bin (1):
- Atru.chr3.58
